# Photosynthesis > photophosphorylation > photosystem II > photosynthetic acclimation > thylakoid grana stacking

Organism: Triticum aestivum
Source: MapMan bin assignment (PLAZA 5.0)

Photosynthesis > photophosphorylation > photosystem II > photosynthetic acclimation > thylakoid grana stacking > regulatory factor (RIQ) (7):
- LOC123078469 (uncharacterized LOC123078469)
- LOC123102510 (uncharacterized LOC123102510)
- LOC123070010 (uncharacterized LOC123070010)
- LOC123061364 (uncharacterized LOC123061364)
- LOC123110667 (uncharacterized LOC123110667)
- LOC123119670 (uncharacterized LOC123119670)
- LOC123110648 (uncharacterized LOC123110648)

Photosynthesis > photophosphorylation > photosystem II > photosynthetic acclimation > thylakoid grana stacking > regulatory factor (CURT) (25):
LOC123044793, LOC123051088, LOC123052695, LOC123062125, LOC123070851, LOC123079239, LOC123091653, LOC123104032, LOC123112263, LOC123121781, LOC123128288, LOC123128437, LOC123138141, LOC123138309, LOC123141756, LOC123145561, LOC123150318, LOC123150665, LOC123159749, LOC123160120, LOC123166927, LOC123168499, LOC123168933, LOC123170283, LOC123188560

Identifier: 1.1.1.5.4
Parent bin: Photosynthesis > photophosphorylation > photosystem II > photosynthetic acclimation
Child terms with annotated genes: Photosynthesis > photophosphorylation > photosystem II > photosynthetic acclimation > thylakoid grana stacking > regulatory factor (RIQ) (7); Photosynthesis > photophosphorylation > photosystem II > photosynthetic acclimation > thylakoid grana stacking > regulatory factor (CURT) (25)
